Pathway: C5-Branched dibasic acid metabolism - Aminobacterium sp. MB27-C1
KEGG pathway amiz00660
Organism: Aminobacterium sp. MB27-C1 (Prokaryotes > Bacteria > Synergistota > Aminobacterium)
Derived from the reference map by orthology, which does not show that the pathway is active here.
Class: Metabolism > Carbohydrate metabolism

Isoleucine biosynthesis, pyruvate => 2-oxobutanoate (module M00535, partly present):
1. Pyruvate => (R)-2-Methylmalate. Reaction R07399. No gene is listed for this step.
2. (R)-2-Methylmalate <=> 2-Methylmaleate. (R)-2-Methylmalate <=> 2-Methylmaleate + H2O (R03896, EC 4.2.1.35). Catalysed by 3-isopropylmalate/(R)-2-methylmalate dehydratase large subunit: RBH88_00805, RBH88_10380; 3-isopropylmalate/(R)-2-methylmalate dehydratase small subunit: RBH88_10385.
3. 2-Methylmaleate <=> D-erythro-3-Methylmalate. 2-Methylmaleate + H2O <=> D-erythro-3-Methylmalate (R03898, EC 4.2.1.35). Catalysed by 3-isopropylmalate/(R)-2-methylmalate dehydratase large subunit: RBH88_00805, RBH88_10380; 3-isopropylmalate/(R)-2-methylmalate dehydratase small subunit: RBH88_10385.
4. D-erythro-3-Methylmalate <=> 2-Oxobutanoate. 2-Oxobutanoate + CO2 + NADH + H+ <=> D-erythro-3-Methylmalate + NAD+ (R00994, EC 1.1.1.85). Catalysed by 3-isopropylmalate dehydrogenase: RBH88_10390.

Further reactions:
* Itaconate <=> Itaconyl-CoA. ATP + Itaconate + CoA <=> ADP + Orthophosphate + Itaconyl-CoA (R02404, EC 6.2.1.5). Catalysed by succinyl-CoA synthetase alpha subunit: sucD (RBH88_07850); succinyl-CoA synthetase beta subunit: RBH88_07855.
